EMBL GEMs Micromonospora auratinigra DSM 44815: Aromatic Compounds Degradation, Toluene Pathway
Organism: Micromonospora auratinigra DSM 44815
17 reactions and 8 genes.
The model file names no subsystems; reactions are grouped by the subsystem or pathway that their identifiers have in BiGG, VMH, KEGG or MetaCyc, so a group may be only a fragment of its pathway.

- O2 + Catechol → 2-Hydroxymuconate semialdehyde in the cytosol. Catechol 2 3 dioxygenase (EC 1.13.11.2), no gene assigned.
- H2O + Nicotinamide adenine dinucleotide + 2-Hydroxymuconate semialdehyde → 3 H+ + Nicotinamide adenine dinucleotide - reduced + 2-Hydroxymuconate in the cytosol. 2 Hydroxymuconate semialdehyde (EC 1.2.1.85), encoded by WP_091665110.1.
- 2-Hydroxymuconate ⇌ 4-oxalocrotonate in the cytosol. 4 oxalocrotonate tautomerase (EC 5.3.2.6), no gene assigned.
- H+ + 4-oxalocrotonate → CO2 + 2-Oxopent-4-enoate in the cytosol. 4 oxalocrotonate decarboxylase, encoded by WP_091673311.1.
- H2O + 2-Hydroxymuconate semialdehyde → Formate + 2 H+ + 2-Oxopent-4-enoate in the cytosol. 2 hydroxymuconic semi aldehyde (EC 3.7.1.9), encoded by WP_091659802.1.
- H+ + Nicotinamide adenine dinucleotide - reduced + O2 + P-methyltoluene → H2O + Nicotinamide adenine dinucleotide + 4-methylbenzyl alcohol in the cytosol. Toluene monooxygenase  pWW0 (EC 1.14.13.-), encoded by WP_091655770.1 and WP_091667248.1.
- Nicotinamide adenine dinucleotide + 4-methylbenzyl alcohol → H+ + Nicotinamide adenine dinucleotide - reduced + P-methylbenzaldehyde in the cytosol. Benzyl alcohol dehydrogenase (EC 1.1.1.90), no gene assigned.
- H2O + Nicotinamide adenine dinucleotide + P-methylbenzaldehyde → 2 H+ + Nicotinamide adenine dinucleotide - reduced + P-toluate in the cytosol. Benzaldehyde dehydrogenase (EC 1.2.1.28, 1.2.1.3, 1.2.1.7), no gene assigned.
- H+ + Nicotinamide adenine dinucleotide - reduced + O2 + P-toluate → Nicotinamide adenine dinucleotide + Cis-1,2-Dihydroxy-4-methylcyclohexa-3,5-diene-1-carboxylate in the cytosol. Benzoate 1 2 dioxygenase (EC 1.14.12.-), no gene assigned.
- Nicotinamide adenine dinucleotide + Cis-1,2-Dihydroxy-4-methylcyclohexa-3,5-diene-1-carboxylate → CO2 + Nicotinamide adenine dinucleotide - reduced + 4-Methylcatechol in the cytosol. 1 2 dihydrodihydroxybenzoate dehydrogenase (EC 1.3.1.67), encoded by WP_091668005.1.
- O2 + 4-Methylcatechol → H+ + 2-Hydroxy-5-methyl-cis,cis-muconic semialdehyde in the cytosol. Catechol 2 3 dioxygenase (EC 1.13.11.2), no gene assigned.
- H2O + Nicotinamide adenine dinucleotide + 2-Hydroxy-5-methyl-cis,cis-muconic semialdehyde → 2 H+ + Nicotinamide adenine dinucleotide - reduced + 2-Hydroxy-5-methyl-cis,cis-muconate in the cytosol. 2 Hydroxymuconate semialdehyde (EC 1.2.1.85), encoded by WP_091665110.1.
- 2-Hydroxy-5-methyl-cis,cis-muconate ⇌ 2-oxo-5-methyl-cis-muconate in the cytosol. 4 oxalocrotonate tautomerase  pXylene (EC 5.3.2.6), no gene assigned.
- H+ + 2-oxo-5-methyl-cis-muconate → CO2 + 2-Hydroxy-cis-hex-2,4-dienoate in the cytosol. 4 oxalocrotonate decarboxylase p xylene (EC 4.1.1.77), encoded by WP_091673311.1.
- H2O + 2-Hydroxy-cis-hex-2,4-dienoate → 4-Hydroxy-2-oxohexanoic acid in the cytosol. 2 oxopent 4 enoate hydratase p xylene (EC 4.2.1.132), encoded by WP_091665101.1.
- 4-Hydroxy-2-oxohexanoic acid → Propanal + Pyruvate in the cytosol. 4-hydroxy-2-oxopentanoate aldolase(p-xylene) (EC 4.1.3.43), encoded by WP_091665103.1.
- H2O + 2-Hydroxy-5-methyl-cis,cis-muconic semialdehyde → Formate + H+ + 2-Hydroxy-cis-hex-2,4-dienoate in the cytosol. 2 hydroxymuconic semi aldehyde  p xylene (EC 3.7.1.9), encoded by WP_091659802.1.

Genes: WP_091673311.1, WP_091668005.1, WP_091665110.1, WP_091659802.1, WP_091665103.1, WP_091665101.1, WP_091655770.1, WP_091667248.1